Organism: Vagococcus bubulae. Proteins placed by automatic annotation (unreviewed entries).

Sub-pathway: CTP from cytidine
Step 1 of 3: uridine/cytidine kinase (EC 2.7.1.48). Genes: udk (CBF36_06150, A0A429ZKK0)
  uridine + ATP = UMP + ADP + H(+) [RHEA:16825]
  cytidine + ATP = CMP + ADP + H(+) [RHEA:24674]

Pathway: CTP biosynthesis via salvage pathway (pyrimidine metabolism) in Vagococcus bubulae.
